# Cell cycle organisation > mitosis and meiosis > chromatin condensation > condensin I complex

Organism: Lonicera japonica
Source: MapMan bin assignment (PLAZA 5.0)

Cell cycle organisation > mitosis and meiosis > chromatin condensation > condensin I complex > component CAP-D2A (1):
- Lj1A1104G73

Cell cycle organisation > mitosis and meiosis > chromatin condensation > condensin I complex > component CAP-G (1):
Lj2C520T1

Cell cycle organisation > mitosis and meiosis > chromatin condensation > condensin I complex > component CAP-H (3):
- Lj8A127T48
- Lj8A171G43
- Lj8A171G44

Identifier: 13.3.1.2
Parent bin: Cell cycle organisation > mitosis and meiosis > chromatin condensation
Child terms with annotated genes: Cell cycle organisation > mitosis and meiosis > chromatin condensation > condensin I complex > component CAP-D2A (1); Cell cycle organisation > mitosis and meiosis > chromatin condensation > condensin I complex > component CAP-G (1); Cell cycle organisation > mitosis and meiosis > chromatin condensation > condensin I complex > component CAP-H (3)
